MapMan bin: RNA processing > RNA modification > tRNA methylation > TRM8-TRM82 tRNA guanosine-methyltransferase complex
Species: Oropetium thomaeum
Database: MapMan bin assignment (PLAZA 5.0)
Identifier: 16.5.7.3
Parent bin: RNA processing > RNA modification > tRNA methylation
Child terms with annotated genes: RNA processing > RNA modification > tRNA methylation > TRM8-TRM82 tRNA guanosine-methyltransferase complex > component TRM8 (1); RNA processing > RNA modification > tRNA methylation > TRM8-TRM82 tRNA guanosine-methyltransferase complex > component TRM82 (1)

RNA processing > RNA modification > tRNA methylation > TRM8-TRM82 tRNA guanosine-methyltransferase complex > component TRM8 (1):
Ot_Chr2_g15928

RNA processing > RNA modification > tRNA methylation > TRM8-TRM82 tRNA guanosine-methyltransferase complex > component TRM82 (1):
Ot_Chr4_g07547
